Inorganic Ion Transport and Metabolism in Vagococcus teuberi DSM 21459
Subsystem of EMBL GEMs Vagococcus teuberi DSM 21459, a genome-scale metabolic model of Vagococcus teuberi DSM 21459. It holds 22 reactions and 6 genes.
The model file names no subsystems; reactions are grouped by the subsystem or pathway that their identifiers have in BiGG, VMH, KEGG or MetaCyc, so a group may be only a fragment of its pathway.

reaction | equation | compartment | EC | gene rule | PMID
Chloride transport out via proton antiport (2:1) (periplasm) | H+ [cytosol] + 2 Chloride [periplasm] -> 2 Chloride [cytosol] + H+ [periplasm] | several | - | WP_071456302.1 | -
Fe-enterobactin transport via ABC system (periplasm) | ATP [cytosol] + H2O [cytosol] + Fe-enterobactin [periplasm] -> ADP [cytosol] + Fe-enterobactin [cytosol] + H+ [cytosol] + Phosphate [cytosol] | several | 3.6.3.34 | - | -
Fe-enterobactin reduction (Fe(III)-unloading) | FADH2 + 2 Fe-enterobactin -> 2 Enterochelin + FAD + 2 Fe2+ + 2 H+ | cytosol | - | - | -
Enterochelin transport (secretion periplasm) | Enterochelin [periplasm] + H+ [periplasm] -> H+ [cytosol] + Enterochelin [extracellular space] | several | - | - | -
Mercury (Hg+2) ABC transporter (periplasm) | ATP [cytosol] + H2O [cytosol] + Hg2+ [cytosol] -> ADP [cytosol] + H+ [cytosol] + Phosphate [cytosol] + Hg2+ [periplasm] | several | - | WP_071457901.1 | -
Potassium transport in via proton symport (periplasm) | H+ [periplasm] + Potassium [periplasm] -> H+ [cytosol] + Potassium [cytosol] | several | - | WP_071457888.1 | -
Magnesium (Mg+2) ABC transporter (ubtake, periplasm) | ATP [cytosol] + H2O [cytosol] + Magnesium [periplasm] -> ADP [cytosol] + H+ [cytosol] + Magnesium [cytosol] + Phosphate [cytosol] | several | 3.6.3.2 | WP_071456606.1 or WP_071457646.1 or WP_071457826.1 | -
Ammonia reversible transport (periplasm) | Ammonium [periplasm] <-> Ammonium [cytosol] | several | - | none (spontaneous) | -
Phosphate reversible transport via symport (periplasm) | H+ [periplasm] + Phosphate [periplasm] <-> H+ [cytosol] + Phosphate [cytosol] | several | - | - | -
Salmochelin S4 Fe III transport via ABC system periplasm | ATP [cytosol] + H2O [cytosol] + Salmochelin-S4-Fe-III [periplasm] -> ADP [cytosol] + H+ [cytosol] + Phosphate [cytosol] + Salmochelin-S4-Fe-III [cytosol] | several | - | - | -
Salmochelin S4 Fe III reduction Fe III unloading | FADH2 + 2 Salmochelin-S4-Fe-III -> FAD + 2 Fe2+ + 2 H+ + 2 Salmochelin-S4 | cytosol | - | - | -
Salmochelin S4 transport secretion periplasm | H+ [periplasm] + Salmochelin-S4 [periplasm] -> H+ [cytosol] + Salmochelin-S4 [extracellular space] | several | - | - | -
Cadmium (Cd+2) ABC transporter (periplasm) | ATP [cytosol] + Cadmium [cytosol] + H2O [cytosol] -> ADP [cytosol] + H+ [cytosol] + Phosphate [cytosol] + Cadmium [periplasm] | several | 3.6.3.46 | WP_071457901.1 | -
Cadmium (+2) transport in via permease (no H+) | Cadmium [periplasm] -> Cadmium [cytosol] | several | - | - | -
Cobalt (Co+2) ABC transporter (periplasm) | ATP [cytosol] + Co2+ [cytosol] + H2O [cytosol] -> ADP [cytosol] + H+ [cytosol] + Phosphate [cytosol] + Co2+ [periplasm] | several | - | WP_071457901.1 | -
Cobalt transport in via permease (no H+) | Co2+ [periplasm] -> Co2+ [cytosol] | several | - | - | -
Copper (Cu+2) ABC transporter (periplasm) | ATP [cytosol] + Cu2+ [cytosol] + H2O [cytosol] -> ADP [cytosol] + H+ [cytosol] + Phosphate [cytosol] + Cu2+ [periplasm] | several | 3.6.3.4 | WP_071457901.1 | -
Copper transport in via permease (no H+) | Cu2+ [periplasm] -> Cu2+ [cytosol] | several | - | - | -
Nickle (Ni+2) ABC transporter (periplasm) | ATP [cytosol] + H2O [cytosol] + Nickel [cytosol] -> ADP [cytosol] + H+ [cytosol] + Phosphate [cytosol] + Nickel [periplasm] | several | 3.6.3.24 | WP_071457901.1 | -
Nickel transport via ABC system (uptake, periplasm) | ATP [cytosol] + H2O [cytosol] + Nickel [periplasm] -> ADP [cytosol] + H+ [cytosol] + Nickel [cytosol] + Phosphate [cytosol] | several | 3.6.3.24 | WP_071457826.1 | -
Zinc (Zn+2) ABC transporter, efflux (periplasm) | ATP [cytosol] + H2O [cytosol] + Zinc [cytosol] -> ADP [cytosol] + H+ [cytosol] + Phosphate [cytosol] + Zinc [periplasm] | several | 3.6.3.5 | WP_071457901.1 | -
Zinc transport in via permease (no H+) | Zinc [periplasm] -> Zinc [cytosol] | several | - | - | -